Sphingolipid metabolism in Cadophora malorum

Class: Lipid metabolism. Proteins placed by automatic annotation (unreviewed entries).

Member: sphingolipid 4-desaturase (EC 1.14.19.17). Genes: IFR04_011231 (A0A8H7W539)
  an N-acylsphinganine + 2 Fe(II)-[cytochrome b5] + O2 + 2 H(+) = an N-acylsphing-4-enine + 2 Fe(III)-[cytochrome b5] + 2 H2O [RHEA:46544]
Other members. Genes: IFR04_013491 (A0A8H7T1D4), IFR04_006310 (A0A8H7TKJ0), IFR04_002012 (A0A8H8BUY4)
